GPR149
Organism: Homo sapiens
Evidence: text mining, prediction, high-throughput screens or automatic expansion of pathway diagrams; not curated as such by hand
Identifier: Q86SP6
Protein name: Probable G protein-coupled receptor 149

Text-mined or predicted regulation:
1. Transcription factors without a cited paper, each regulates transcription of GPR149: CTCF, E2F1, E2F4, FOXA1, GATA3, SOX2, STAT1, TAL1 [PAZAR, DoRothEA confidence D]

Intercellular roles and location: cell surface, plasma membrane, receptor, transmembrane